# Streptomycin biosynthesis - Corynebacterium singulare
KEGG pathway csx00521
Organism: Corynebacterium singulare (Prokaryotes > Bacteria > Actinomycetota > Corynebacterium)
The steps and any description are KEGG's general ones. This genome's genes are matched to them by orthology.
Class: Metabolism > Biosynthesis of other secondary metabolites

Streptomycin is an aminocyclitol-aminoglycoside antibiotic produced by Streptomyces griseus. Streptomycin consists of aminocyclitol (streptidine), 6-deoxyhexose (streptose), and N-methyl-L-glucosamine moieties, which are formed by independent biosynthetic pathways. All of the moieties are derived from D-glucose. The streptidine moiety is synthesized via myo-inositol, which is then oxidized at C-1 and transaminated to give scyllo-inosamine. After phosphorylation, the compound is transamidinated by arginine. The same procedure is repeated at the C-3 position. The streptose moiety is made from D-glucose via a dTDP-glucose pathway. The exact biosynthetic route for the N-methyl-L-glucosamine moiety is unknown, though the biosynthetic gene cluster have been proposed.

[dTDP-L-Rha biosynthesis, Glc-1P => dTDP-L-Rha (module M00793, complete in this genome)]
Step 1: D-Glucose 1-phosphate => dTDP-glucose. dTTP + D-Glucose 1-phosphate <=> Diphosphate + dTDP-glucose (R02328, EC 2.7.7.24). Catalysed by glucose-1-phosphate thymidylyltransferase: rmlA (CSING_01465).
Step 2: dTDP-glucose => dTDP-4-oxo-6-deoxy-D-glucose. dTDP-glucose <=> dTDP-4-oxo-6-deoxy-D-glucose + H2O (R06513, EC 4.2.1.46). Catalysed by dTDP-glucose 4,6-dehydratase: rmlB (CSING_01475).
Step 3: dTDP-4-oxo-6-deoxy-D-glucose <=> dTDP-4-dehydro-beta-L-rhamnose (R06514, EC 5.1.3.13). Catalysed by dTDP-4-dehydrorhamnose 3,5-epimerase/reductase: rmlD (CSING_01470).
Step 4: dTDP-4-dehydro-beta-L-rhamnose => dTDP-L-rhamnose. dTDP-L-rhamnose + NADP+ <=> dTDP-4-dehydro-beta-L-rhamnose + NADPH + H+ (R02777, EC 1.1.1.133). Catalysed by dTDP-4-dehydrorhamnose 3,5-epimerase/reductase: rmlD.

[Further reactions]
  D-Glucose 1-phosphate <=> D-Glucose 6-phosphate (R08639, EC 5.4.2.2). Catalysed by phosphoglucomutase: pgm (CSING_10975).
  1D-myo-Inositol 3-phosphate => myo-Inositol. 1D-myo-Inositol 3-phosphate + H2O <=> myo-Inositol + Orthophosphate (R01187, EC 3.1.3.25). Catalysed by myo-inositol-1(or 4)-monophosphatase: impA (CSING_08775).
  D-Glucose => D-Glucose 6-phosphate. ATP + D-Glucose <=> ADP + D-Glucose 6-phosphate (R00299, EC 2.7.1.2). Catalysed by glucokinase: glk (CSING_09185).

[Compounds on the reference map, across all species]
D-Glucose; D-Glucose 6-phosphate; D-Glucose 1-phosphate; myo-Inositol; Streptomycin; dTDP-4-dehydro-beta-L-rhamnose; 2,4,6/3,5-Pentahydroxycyclohexanone; dTDP-glucose; Streptidine 6-phosphate; Streptomycin 6-phosphate; 1-Amino-1-deoxy-scyllo-inositol; Dihydrostreptomycin 6-phosphate; 1-Amino-1-deoxy-scyllo-inositol 4-phosphate; 1-Guanidino-1-deoxy-scyllo-inositol 4-phosphate; 1D-1-Guanidino-3-amino-1,3-dideoxy-scyllo-inositol; dTDP-L-rhamnose; dTDP-L-dihydrostreptose; 1D-myo-Inositol 3-phosphate; 1-Guanidino-1-deoxy-scyllo-inositol; 1D-1-Guanidino-1-deoxy-3-dehydro-scyllo-inositol; O-(1->4)-alpha-L-Dihydrostreptosyl-streptidine 6-phosphate; NDP-N-methyl-L-glucosamine; N1-Amidinostreptamine 6-phosphate; dTDP-4-oxo-6-deoxy-D-glucose

[Modules complete in this genome]
  dTDP-L-Rha biosynthesis, Glc-1P => dTDP-L-Rha (M00793)

[Drugs]
  Streptomycin (INN)

[Related pathways]
  Polyketide sugar unit biosynthesis
